Alanine and Aspartate Metabolism in Nocardia harenae NBRC 108248
Subsystem of EMBL GEMs Nocardia harenae NBRC 108248, a genome-scale metabolic model of Nocardia harenae NBRC 108248. It holds 6 reactions and 11 genes.
The model file names no subsystems; reactions are grouped by the subsystem or pathway that their identifiers have in BiGG, VMH, KEGG or MetaCyc, so a group may be only a fragment of its pathway.

reaction | equation | compartment | EC | gene rule | PMID
ALAR: Alanine racemase | L-Alanine ⇌ D-Alanine | cytosol | 5.1.1.1 | WP_084505114.1 | -
DAAD: D-Amino acid dehydrogenase | D-Alanine + Flavin adenine dinucleotide oxidized + H2O → Flavin adenine dinucleotide reduced + Ammonium + Pyruvate | cytosol | 1.4.99.1 | WP_067660246.1 | -
ALATA_L: L-alanine transaminase | 2-Oxoglutarate + L-Alanine ⇌ L-Glutamate + Pyruvate | cytosol | 2.6.1.2 | WP_067652841.1 | -
ASPTA: Aspartate transaminase | 2-Oxoglutarate + L-Aspartate ⇌ L-Glutamate + Oxaloacetate | cytosol | 2.6.1.1 | WP_067647373.1 or WP_067648293.1 or WP_067654068.1 or WP_067660496.1 | -
ASNS1: Asparagine synthase (glutamine-hydrolysing) | L-Aspartate + ATP + L-Glutamine + H2O → AMP + L-Asparagine + L-Glutamate + H+ + Diphosphate | cytosol | 6.3.5.4 | WP_067652437.1 or WP_067655101.1 | -
ASPO1: L-aspartate oxidase | L-Aspartate + H2O + O2 → Hydrogen peroxide + Ammonium + Oxaloacetate | cytosol | 1.4.3.2 | WP_067655889.1 or WP_084505330.1 | -